Organism: Paramagnetospirillum caucaseum. Proteins placed by automatic annotation (unreviewed entries).

Sub-pathway: L-glutamate from L-proline
Step 2 of 2: L-glutamate gamma-semialdehyde dehydrogenase (EC 1.2.1.88); proline dehydrogenase (EC 1.5.5.2). Genes: H261_06164 (M3ADD7)
  L-glutamate 5-semialdehyde + NAD(+) + H2O = L-glutamate + NADH + 2 H(+) [RHEA:30235]
  L-proline + a quinone = (S)-1-pyrroline-5-carboxylate + a quinol + H(+) [RHEA:23784]

Pathway: L-proline degradation into L-glutamate (amino-acid degradation) in Paramagnetospirillum caucaseum.
